# Serpine2
Organism: Rattus norvegicus (translated from human by orthology)
Identifier: G3V7Z4

Regulation collected from pathway and interaction resources:
Sp1 (Transcription factor Sp1) induces transcription of Serpine2 [ENCODE-distal, ExTRI, NTNU.Curated; PMID 21436258, 8268720, 8764573]
A0A0G2JSI8 regulates transcription of Serpine2 [HTRIdb; PMID 20610535]
A6IAS8 induces transcription of Serpine2 [ExTRI, NTNU.Curated; PMID 8268720]
A6K6Z2 induces transcription of Serpine2 [ExTRI, NTNU.Curated; PMID 19608644]
Atf3 (Cyclic AMP-dependent transcription factor ATF-3) induces transcription of Serpine2 [ExTRI, NTNU.Curated; PMID 21900211]
E2f4 regulates transcription of Serpine2 [HTRIdb; PMID 17531812]
Egr2 (E3 SUMO-protein ligase EGR2) induces transcription of Serpine2 [ExTRI, NTNU.Curated; PMID 8268720]
Nr0b2 (Nuclear receptor subfamily 0 group B member 2) induces transcription of Serpine2 [NTNU.Curated; PMID 19887897]
Transcription factors without a cited paper, each regulates transcription of Serpine2: Usf2 [JASPAR, RegNetwork, TRED, DoRothEA confidence C]
Binding partners, no direction known: A6HND0 [HINT, HPRD; PMID 22618708, 12106474]; Col4a6 [HPRD, SPIKE; PMID 8006028, 16189514]